alpha-Linolenic acid metabolism in Sordaria macrospora (strain ATCC MYA-333 / DSM 997 / K(L3346) / K-hell)
Subsystem of Path2Models BMID000000141434, a genome-scale metabolic model of Sordaria macrospora (strain ATCC MYA-333 / DSM 997 / K(L3346) / K-hell). It holds 2 reactions and 2 genes.
The model assigns no subsystems; reactions are grouped by the KEGG pathway of their KEGG reaction, so a group may be only a fragment of its pathway. Arrows are two-way because the pipeline did not curate directions.

1. R07859, EC 3.1.1.4
   alpha-linolenate + 1-acylglycerophosphocholine ⇌ a 1,2-diacyl-sn-glycero-3-phosphocholine + H2O  (intracellular)
   Genes: SMAC_00918 or SMAC_05668
   KEGG R07859

2. R07860, EC 3.1.1.32
   2-acylglycerophosphocholine + alpha-linolenate ⇌ a 1,2-diacyl-sn-glycero-3-phosphocholine + H2O  (intracellular)
   Genes: SMAC_00918 or SMAC_05668
   KEGG R07860

Genes: SMAC_00918, SMAC_05668